One subsystem of AGORA2 Bacteroides thetaiotaomicron 3731, a genome-scale metabolic model of Bacteroides thetaiotaomicron 3731, version 2.01: 4 reactions and 9 genes.

reaction | equation | compartment | EC | gene rule | PMID
Oxaloacetate Decarboxylase | proton + Oxaloacetate => Carbon dioxide + Pyruvate | cytosol | 1.1.1.38, 1.1.1.40, 4.1.1.-, 4.1.1.3 | Bacteroides_thetaiotaomicron_3731.RAST.CDS.2184 or (Bacteroides_thetaiotaomicron_3731.RAST.CDS.2185 or Bacteroides_thetaiotaomicron_3731.RAST.CDS.3498) or (Bacteroides_thetaiotaomicron_3731.RAST.CDS.2193 or Bacteroides_thetaiotaomicron_3731.RAST.CDS.2186 or Bacteroides_thetaiotaomicron_3731.RAST.CDS.5841) | -
ATP:(R)-Glycerate 3-Phosphotransferase Ec:2.7.1.31 | ATP + D-glycerate => 3-Phospho-D-glycerate + ADP + proton | cytosol | 2.7.1.31 | Bacteroides_thetaiotaomicron_3731.RAST.CDS.5942 or Bacteroides_thetaiotaomicron_3731.RAST.CDS.1861 | -
Isocitrate:NADP+ Oxidoreductase (Decarboxylating) Ec:1.1.1.42 | Isocitrate + Nicotinamide adenine dinucleotide phosphate <=> oxalatosuccinate(3-) + proton + Nicotinamide adenine dinucleotide phosphate - reduced | cytosol | 1.1.1.42 | Bacteroides_thetaiotaomicron_3731.RAST.CDS.562 | -
Oxalosuccinate:NADP+ Oxidoreductase (Decarboxylating) Ec:1.1.1.42 | oxalatosuccinate(3-) + proton => 2-Oxoglutarate + Carbon dioxide | cytosol | 1.1.1.42 | Bacteroides_thetaiotaomicron_3731.RAST.CDS.562 | -

Subsystem: Unassigned